One subsystem of AGORA2 Eggerthella lenta MR1n12, a genome-scale metabolic model of Eggerthella lenta MR1n12, version 2.01: 10 reactions and 10 genes.

1. DUTP Diphosphatase, EC 3.6.1.-, 3.6.1.23, 3.6.1.9
   dUTP + H2O => dUMP + H+ + Diphosphate  (cytosol)
   Genes: (Eggerthella_lenta_MR1n12.CDS.206_CDS or Eggerthella_lenta_MR1n12.CDS.206) or (Eggerthella_lenta_MR1n12.CDS.2322_CDS or Eggerthella_lenta_MR1n12.CDS.2322)

2. 5-Nucleotidase (dUMP), EC 3.1.3.5, 3.1.3.89
   dUMP + H2O => Deoxyuridine + phosphate  (cytosol)
   Genes: Eggerthella_lenta_MR1n12.CDS.2669 or Eggerthella_lenta_MR1n12.CDS.2669_CDS

3. 5-Nucleotidase (UMP), EC 3.1.3.5
   H2O + UMP => phosphate + Uridine  (cytosol)
   Genes: Eggerthella_lenta_MR1n12.CDS.2669_CDS or Eggerthella_lenta_MR1n12.CDS.2669

4. 5-Nucleotidase (dCMP), EC 3.1.3.5, 3.1.3.89
   dCMP + H2O => Deoxycytidine + phosphate  (cytosol)
   Genes: Eggerthella_lenta_MR1n12.CDS.2669 or Eggerthella_lenta_MR1n12.CDS.2669_CDS

5. Deoxycytidine Deaminase, EC 3.5.4.5
   Deoxycytidine + H2O + H+ => Deoxyuridine + Ammonium  (cytosol)
   Genes: Eggerthella_lenta_MR1n12.CDS.1996 or Eggerthella_lenta_MR1n12.CDS.1996_CDS

6. 5-Nucleotidase (CMP), EC 3.1.3.5, 3.1.3.91
   CMP + H2O => Cytidine + phosphate  (cytosol)
   Genes: Eggerthella_lenta_MR1n12.CDS.2669 or Eggerthella_lenta_MR1n12.CDS.2669_CDS

7. Cytidine Deaminase, EC 3.5.4.5
   Cytidine + H2O + H+ => Ammonium + Uridine  (cytosol)
   Genes: Eggerthella_lenta_MR1n12.CDS.1996_CDS or Eggerthella_lenta_MR1n12.CDS.1996

8. 5-Nucleotidase (dTMP), EC 3.1.3.35, 3.1.3.5, 3.1.3.89
   dTMP + H2O => phosphate + Thymidine  (cytosol)
   Genes: Eggerthella_lenta_MR1n12.CDS.2669 or Eggerthella_lenta_MR1n12.CDS.2669_CDS

9. 5, 6-Dihydrouracil:NAD+ Oxidoreductase, EC 1.3.1.1
   5,6-dihydrouracil + NAD+ => H+ + NADH + uracil  (cytosol)
   Genes: Eggerthella_lenta_MR1n12.CDS.904_CDS or Eggerthella_lenta_MR1n12.CDS.904

10. 5, 6-Dihydrothymine:NAD+ Oxidoreductase, EC 1.3.1.1
   H+ + NADH + Thymine => 5,6-dihydrothymine + NAD+  (cytosol)
   Genes: Eggerthella_lenta_MR1n12.CDS.904 or Eggerthella_lenta_MR1n12.CDS.904_CDS

Genes: Eggerthella_lenta_MR1n12.CDS.1996_CDS, Eggerthella_lenta_MR1n12.CDS.1996, Eggerthella_lenta_MR1n12.CDS.206_CDS, Eggerthella_lenta_MR1n12.CDS.206, Eggerthella_lenta_MR1n12.CDS.2322_CDS, Eggerthella_lenta_MR1n12.CDS.2322, Eggerthella_lenta_MR1n12.CDS.2669, Eggerthella_lenta_MR1n12.CDS.2669_CDS, Eggerthella_lenta_MR1n12.CDS.904_CDS, Eggerthella_lenta_MR1n12.CDS.904

Subsystem: Pyrimidine catabolism